Glutathione metabolism in Ailuropoda melanoleuca

Class: Sulfur metabolism. Proteins placed by automatic annotation (unreviewed entries).

Member: gamma-glutamyltransferase (EC 2.3.2.2); glutathione gamma-glutamate hydrolase (EC 3.4.19.13). Genes: GGT7 (G1LRP5)
  an N-terminal (5-L-glutamyl)-[peptide] + an alpha-amino acid = 5-L-glutamyl amino acid + an N-terminal L-alpha-aminoacyl-[peptide] [RHEA:23904]
  an S-substituted glutathione + H2O = an S-substituted L-cysteinylglycine + L-glutamate [RHEA:59468]
  glutathione + H2O = L-cysteinylglycine + L-glutamate [RHEA:28807]
Member: glutathione gamma-glutamate hydrolase (EC 3.4.19.13); gamma-glutamyltransferase (EC 2.3.2.2); leukotriene-C4 hydrolase (EC 3.4.19.14). Genes: GGT5 (G1M5J8)
  glutathione + H2O = L-cysteinylglycine + L-glutamate [RHEA:28807]
  an S-substituted glutathione + H2O = an S-substituted L-cysteinylglycine + L-glutamate [RHEA:59468]
  an N-terminal (5-L-glutamyl)-[peptide] + an alpha-amino acid = 5-L-glutamyl amino acid + an N-terminal L-alpha-aminoacyl-[peptide] [RHEA:23904]
  leukotriene C4 + H2O = leukotriene D4 + L-glutamate [RHEA:31563]
  S-[(2E,6E,10E)-geranylgeranyl]-L-glutathione + H2O = S-[(2E,6E,10E)-geranylgeranyl]-L-cysteinylglycine + L-glutamate [RHEA:65120]
Member: glutathione gamma-glutamate hydrolase (EC 3.4.19.13); gamma-glutamyltransferase (EC 2.3.2.2). Genes: LOC100477414 (D2HRD3)
  an S-substituted glutathione + H2O = an S-substituted L-cysteinylglycine + L-glutamate [RHEA:59468]
  glutathione + H2O = L-cysteinylglycine + L-glutamate [RHEA:28807]
  an N-terminal (5-L-glutamyl)-[peptide] + an alpha-amino acid = 5-L-glutamyl amino acid + an N-terminal L-alpha-aminoacyl-[peptide] [RHEA:23904]
